Riboflavin biosynthesis in Alkanindiges illinoisensis

Class: Cofactor biosynthesis. Proteins placed by automatic annotation (unreviewed entries).

Sub-pathway: 2-hydroxy-3-oxobutyl phosphate from D-ribulose 5-phosphate
Step 1 of 1: 3,4-dihydroxy-2-butanone-4-phosphate synthase (EC 4.1.99.12). Genes: ribB (E2B99_09880, A0A4Y7XAW9), ribB (E2B99_09360, A0A4Y7XB76)
  D-ribulose 5-phosphate = (2S)-2-hydroxy-3-oxobutyl phosphate + formate + H(+) [RHEA:18457]

Sub-pathway: 5-amino-6-(D-ribitylamino)uracil from GTP
Step 1 of 4: GTP cyclohydrolase II (EC 3.5.4.25). Genes: ribA (E2B99_04555, A0A4Y7XE41)
  GTP + 4 H2O = 2,5-diamino-6-hydroxy-4-(5-phosphoribosylamino)-pyrimidine + formate + 2 phosphate + 3 H(+) [RHEA:23704]
Step 2 of 4: diaminohydroxyphosphoribosylaminopyrimidine deaminase (EC 3.5.4.26); 5-amino-6-(5-phosphoribosylamino)uracil reductase (EC 1.1.1.193). Genes: ribD (E2B99_07650, A0A4Y7XCC4)
  2,5-diamino-6-hydroxy-4-(5-phosphoribosylamino)-pyrimidine + H2O + H(+) = 5-amino-6-(5-phospho-D-ribosylamino)uracil + NH4(+) [RHEA:21868]
  5-amino-6-(5-phospho-D-ribitylamino)uracil + NADP(+) = 5-amino-6-(5-phospho-D-ribosylamino)uracil + NADPH + H(+) [RHEA:17845]

Sub-pathway: riboflavin from 2-hydroxy-3-oxobutyl phosphate and 5-amino-6-(D-ribitylamino)uracil
Step 1 of 2: 6,7-dimethyl-8-ribityllumazine synthase (EC 2.5.1.78). Genes: ribE (E2B99_09365, A0A4Y7XBA6)
  (2S)-2-hydroxy-3-oxobutyl phosphate + 5-amino-6-(D-ribitylamino)uracil = 6,7-dimethyl-8-(1-D-ribityl)lumazine + phosphate + 2 H2O + H(+) [RHEA:26152]
